# Cysteine and methionine metabolism - Phycobium rhodophyticola
KEGG pathway prhd00270
Organism: Phycobium rhodophyticola (Prokaryotes > Bacteria > Alphaproteobacteria > Phycobium)
Genes are placed on KEGG's reference pathway by orthology. The organism may not use every step.
Only part of this genome's gene assignments is listed here.
Class: Metabolism > Amino acid metabolism

[Methionine degradation (module M00035, partly present)]
(1) L-Methionine => S-Adenosyl-L-methionine. Orthophosphate + Diphosphate + S-Adenosyl-L-methionine <=> ATP + L-Methionine + H2O (R00177, EC 2.5.1.6). Catalysed by S-adenosylmethionine synthetase: metK (N4R57_05855).
(2) S-Adenosyl-L-methionine => S-Adenosyl-L-homocysteine. Reaction R04858.
(3) S-Adenosyl-L-homocysteine => L-Homocysteine. S-Adenosyl-L-homocysteine + H2O <=> Adenosine + L-Homocysteine (R00192, EC 3.13.2.1). Catalysed by adenosylhomocysteinase: ahcY (N4R57_20435).
(4) L-Serine + L-Homocysteine => L-Cystathionine. Reaction R01290.
